proline biosynthesis V (from arginine)

Organism: Solanum tuberosum
Source: PotatoCyc_SGN Gramene table (computationally predicted pathway/genome database)

Reactions in order:
1. H2O + L-arginine => ammonium + L-citrulline (EC 3.5.3.6; ARGININE-DEIMINASE-RXN)
   no enzyme is linked to this step in the database
2. L-citrulline + H2O => L-ornithine + CO2 + ammonia (EC 3.5.1.20; CITRULLINASE-RXN)
   no enzyme is linked to this step in the database
3. H+ + L-citrulline + phosphate <=> L-ornithine + carbamoyl phosphate (EC 2.1.3.3; ORNCARBAMTRANSFER-RXN)
   enzyme: ORNITHINE CARBAMOYLTRANSFERASE, encoded by SGNU273860, SGNU297580, SGNU273861
   follows step 1
4. L-ornithine + 2-oxoglutarate => L-glutamate + L-glutamate 5-semialdehyde (EC 2.6.1.13; ORNITHINE-GLU-AMINOTRANSFORASE-RXN)
   no enzyme is linked to this step in the database
   follows step 2
5. H+ + H2O + (S)-1-pyrroline-5-carboxylate <=> L-glutamate 5-semialdehyde (SPONTPRO-RXN; spontaneous)
6. (S)-1-pyrroline-5-carboxylate + NAD(P)H + 2 H+ => L-proline + NAD(P)+ (EC 1.5.1.2; PYRROLINECARBREDUCT-RXN)
   enzyme: PYRROLINE-5-CARBOXYLATE REDUCTASE, encoded by SGNU280492

Genes (4): SGNU273860, SGNU297580, SGNU273861, SGNU280492

Identifier: PWY-4981
Pathway class: L-proline Biosynthesis
Expected taxonomic range: Eukaryota
Evidence in the reference record: computational

Summary (from the reference record of this pathway):
This proline biosynthetic pathway was described in Tetrahymena pyriformis [PMID 6075416]. In this pathway, proline is formed from arginine through the intermediates L-citrulline, L-ornithine, and L-glutamate-5-semialdehyde. All the enzymes participating in the pathway have been purified and partially characterized by the authors.

The enzyme catalyzing the step leading from citrulline to ornithine was described as citrulline hydrolase, or citrullinase, and subsequently given the EC number 3.5.1.20. The action of this enzyme was described as "the reverse of the ornithine transcarbamylase reaction". More recent knowledge about citrulline metabolism, though, suggests that it was possible that the enzyme catalyzing this step was indeed ornithine carbamoyltransferase (OTC) (EC number 2.1.3.3), as two forms of this enzyme are known: an anabolic form, which catalyzes the conversion of ornithine to citrulline, and a catabolic form, which catalyzes the conversion of citrulline to ornithine [PMID 3109911]. Thus it is possible that the enzyme described was a catabolic form of OTC. We have decided to include both of the enzymes in this pathway until further research is conducted.
